Lipopolysaccharide biosynthesis - Ectopseudomonas toyotomiensis
KEGG pathway pty00540
Organism: Ectopseudomonas toyotomiensis (Prokaryotes > Bacteria > other Gammaproteobacteria > Ectopseudomonas)
Projected from a reference pathway through KEGG orthologs, so not all of it need apply to this organism.
Class: Metabolism > Glycan biosynthesis and metabolism

[KDO2-lipid A biosynthesis, Raetz pathway, LpxL-LpxM type (module M00060, partly present)]
Step 1: UDP-N-acetyl-alpha-D-glucosamine => UDP-3-O-(3-hydroxytetradecanoyl)-N-acetylglucosamine. (3R)-3-Hydroxytetradecanoyl-[acyl-carrier protein] + UDP-N-acetyl-alpha-D-glucosamine <=> Acyl-carrier protein + UDP-3-O-(3-hydroxytetradecanoyl)-N-acetylglucosamine (R04567, EC 2.3.1.129). Catalysed by UDP-N-acetylglucosamine acyltransferase: lpxA (JWV26_02150).
Step 2: UDP-3-O-(3-hydroxytetradecanoyl)-N-acetylglucosamine => UDP-3-O-(3-hydroxytetradecanoyl)-D-glucosamine. UDP-3-O-(3-hydroxytetradecanoyl)-N-acetylglucosamine + H2O <=> UDP-3-O-(3-hydroxytetradecanoyl)-D-glucosamine + Acetate (R04587, EC 3.5.1.108). Catalysed by UDP-3-O-[3-hydroxymyristoyl] N-acetylglucosamine deacetylase: JWV26_15640.
Step 3: UDP-3-O-(3-hydroxytetradecanoyl)-D-glucosamine => UDP-2,3-bis(3-hydroxytetradecanoyl)glucosamine. UDP-3-O-(3-hydroxytetradecanoyl)-D-glucosamine + (3R)-3-Hydroxytetradecanoyl-[acyl-carrier protein] <=> UDP-2,3-bis(3-hydroxytetradecanoyl)glucosamine + Acyl-carrier protein (R04550, EC 2.3.1.191). Catalysed by UDP-3-O-[3-hydroxymyristoyl] glucosamine N-acyltransferase: lpxD (JWV26_02160).
Step 4: UDP-2,3-bis(3-hydroxytetradecanoyl)glucosamine => Lipid X. UDP-2,3-bis(3-hydroxytetradecanoyl)glucosamine + H2O <=> UMP + Lipid X (R04549, EC 3.6.1.54). Catalysed by UDP-2,3-diacylglucosamine hydrolase: lpxH (JWV26_21140).
Step 5: UDP-2,3-bis(3-hydroxytetradecanoyl)glucosamine + Lipid X => Lipid A disaccharide. UDP-2,3-bis(3-hydroxytetradecanoyl)glucosamine + Lipid X <=> UDP + Lipid A disaccharide (R04606, EC 2.4.1.182). Catalysed by lipid-A-disaccharide synthase: lpxB (JWV26_02145).
Step 6: Lipid A disaccharide => 2,3,2'3'-Tetrakis(3-hydroxytetradecanoyl)-D-glucosaminyl-1,6-beta-D-glucosamine 1,4'-bisphosphate. ATP + Lipid A disaccharide <=> ADP + 2,3,2'3'-Tetrakis(3-hydroxytetradecanoyl)-D-glucosaminyl-1,6-beta-D-glucosamine 1,4'-bisphosphate (R04657, EC 2.7.1.130). Catalysed by tetraacyldisaccharide 4'-kinase: JWV26_18730.
Step 7: 2,3,2'3'-Tetrakis(3-hydroxytetradecanoyl)-D-glucosaminyl-1,6-beta-D-glucosamine 1,4'-bisphosphate => 3-Deoxy-D-manno-octulosonyl-lipid IV(A). 2,3,2'3'-Tetrakis(3-hydroxytetradecanoyl)-D-glucosaminyl-1,6-beta-D-glucosamine 1,4'-bisphosphate + CMP-3-deoxy-D-manno-octulosonate <=> 3-Deoxy-D-manno-octulosonyl-lipid IV(A) + CMP (R04658, EC 2.4.99.12). Catalysed by 3-deoxy-D-manno-octulosonic-acid transferase: waaA (JWV26_13880).
Step 8: 3-Deoxy-D-manno-octulosonyl-lipid IV(A) => KDO2-lipid IVA. 3-Deoxy-D-manno-octulosonyl-lipid IV(A) + CMP-3-deoxy-D-manno-octulosonate <=> KDO2-lipid IVA + CMP (R05074, EC 2.4.99.13). Catalysed by 3-deoxy-D-manno-octulosonic-acid transferase: waaA.
Step 9: KDO2-lipid IVA => Lauroyl-KDO2-lipid IV(A). Dodecanoyl-[acyl-carrier protein] + KDO2-lipid IVA <=> Lauroyl-KDO2-lipid IV(A) + Acyl-carrier protein (R05146, EC 2.3.1.241). Catalysed by Kdo2-lipid IVA lauroyltransferase/acyltransferase: JWV26_10465.
Step 10: Lauroyl-KDO2-lipid IV(A) => KDO2-lipid A. Reaction R05075. No gene is listed for this step.

[Further reactions]
- Lipid IVB => Deacyl-lipid IVB. Lipid IVB + H2O <=> Deacyl-lipid IVB + (R)-3-Hydroxymyristic acid (R12198, EC 3.1.1.-). Catalysed by lipid A 3-O-deacylase: JWV26_16105.
- 2,3,2'3'-Tetrakis(3-hydroxytetradecanoyl)-D-glucosaminyl-1,6-beta-D-glucosamine 1,4'-bisphosphate => Deacyl-lipid IVA. 2,3,2'3'-Tetrakis(3-hydroxytetradecanoyl)-D-glucosaminyl-1,6-beta-D-glucosamine 1,4'-bisphosphate + H2O <=> Deacyl-lipid IVA + (R)-3-Hydroxymyristic acid (R12199, EC 3.1.1.-). Catalysed by lipid A 3-O-deacylase: JWV26_16105.
- Octadecanoyl-[acyl-carrier protein] + H. pylori KDO2-lipid IVA <=> Stearoyl-KDO2-lipid IVA + Acyl-carrier protein (R12193, EC 2.3.1.-). Catalysed by Kdo2-lipid IVA lauroyltransferase/acyltransferase: JWV26_10465.
- 3-Deoxy-D-manno-octulosonyl-lipid IV(A) + CMP-3-deoxy-D-manno-octulosonate <=> Di[3-deoxy-D-manno-octulosonyl]-lipid IV(A) + CMP (R06285, EC 2.4.99.13). Catalysed by 3-deoxy-D-manno-octulosonic-acid transferase: waaA.

[Other genes on the map]
- JWV26_16750: lipid
- rfaC (JWV26_13725): lipopolysaccharide heptosyltransferase RfaC [K02841; EC 2.4.99.23]
- waaF (JWV26_13720): lipopolysaccharide heptosyltransferase II [K02843; EC 2.4.99.24]
- rfaP (JWV26_13735): lipopolysaccharide core heptose(I) kinase RfaP [K02848; EC 2.7.1.235]
- JWV26_13730: glycosyltransferase family 4 protein [K02844; EC 2.4.1.-]
- JWV26_13790: O-antigen ligase family protein [K02847; EC 2.4.99.26]
